EMBL GEMs Kamptonema formosum PCC 6407: Inorganic Ion Transport and Metabolism
Organism: Kamptonema formosum PCC 6407
23 reactions and 37 genes.
The model file names no subsystems; reactions are grouped by the subsystem or pathway that their identifiers have in BiGG, VMH, KEGG or MetaCyc, so a group may be only a fragment of its pathway.

- Calcium [cytosol] + H+ [periplasm] => H+ [cytosol] + Calcium [periplasm]. Calcium (Ca+2) transport out via proton antiport (periplasm), encoded by WP_007353576.1.
- H+ [cytosol] + 2 Chloride [periplasm] => 2 Chloride [cytosol] + H+ [periplasm]. Chloride transport out via proton antiport (2:1) (periplasm), encoded by WP_007355298.1 or WP_007355579.1.
- Co2+ [cytosol] + H+ [periplasm] => H+ [cytosol] + Co2+ [periplasm]. Cobalt (Co+2) transport out via proton antiport (periplasm), encoded by WP_007354454.1 or WP_007355164.1.
- ATP [cytosol] + Cu2+ [cytosol] + H2O [cytosol] => ADP [cytosol] + H+ [cytosol] + Phosphate [cytosol] + Cu2+ [periplasm]. Copper (Cu+2) ABC transporter (periplasm) (EC 3.6.3.4), encoded by WP_019487565.1.
- ATP [cytosol] + H2O [cytosol] + Fe2+ [periplasm] => ADP [cytosol] + Fe2+ [cytosol] + H+ [cytosol] + Phosphate [cytosol]. Iron (II) transport via ABC system (periplasm), encoded by WP_007356347.1 or WP_007356424.1.
- ATP [cytosol] + H2O [cytosol] + Fe3+ [periplasm] => ADP [cytosol] + Fe3+ [cytosol] + H+ [cytosol] + Phosphate [cytosol]. Iron (III) transport via ABC system (periplasm to cytoplasm) (EC 3.6.3.30), encoded by WP_007354854.1 and WP_007354855.1 and WP_007355699.1.
- ATP [cytosol] + H2O [cytosol] + Fe-enterobactin [periplasm] => ADP [cytosol] + Fe-enterobactin [cytosol] + H+ [cytosol] + Phosphate [cytosol]. Fe-enterobactin transport via ABC system (periplasm) (EC 3.6.3.34), no gene assigned.
- 2 Fe-enterobactin + Reduced riboflavin => 2 Enterochelin + 2 Fe2+ + 2 H+ + Riboflavin in the cytosol. Fe-enterobactin reduction (Fe(III)-unloading), no gene assigned.
- Enterochelin [periplasm] + H+ [periplasm] => H+ [cytosol] + Enterochelin [extracellular space]. Enterochelin transport (secretion periplasm), no gene assigned.
- H+ [periplasm] + Potassium [periplasm] => H+ [cytosol] + Potassium [cytosol]. Potassium transport in via proton symport (periplasm), encoded by WP_007354498.1 or WP_007356365.1 or (WP_007355393.1 and WP_007355394.1 and WP_019487298.1).
- ATP [cytosol] + H2O [cytosol] + Magnesium [periplasm] => ADP [cytosol] + H+ [cytosol] + Magnesium [cytosol] + Phosphate [cytosol]. Magnesium (Mg+2) ABC transporter (ubtake, periplasm) (EC 3.6.3.2), encoded by WP_007353188.1 or WP_007355324.1 or WP_007358443.1.
- Mn2+ [cytosol] + H+ [periplasm] => H+ [cytosol] + Mn2+ [periplasm]. Manganese (Mn+2) transport out via proton antiport (periplasm), encoded by WP_007354454.1 or WP_007355164.1.
- ATP [cytosol] + H2O [cytosol] + Molybdate [periplasm] => ADP [cytosol] + H+ [cytosol] + Molybdate [cytosol] + Phosphate [cytosol]. Molybdate transport via ABC system (periplasm) (EC 3.6.3.29), encoded by WP_007352980.1 and WP_007354966.1.
- Nitrous oxide [periplasm] <=> Nitrous oxide [cytosol]. Nitrious oxide transport (diffusion), spontaneous (no gene).
- Sodium [cytosol] + H+ [periplasm] => H+ [cytosol] + Sodium [periplasm]. Sodium transport out via proton antiport (cytoplasm to periplasm), encoded by WP_007353638.1 or WP_007354185.1 or WP_019487063.1 or WP_019487390.1 or WP_026103788.1.
- Ammonium [periplasm] <=> Ammonium [cytosol]. Ammonia reversible transport (periplasm), encoded by WP_007355033.1 (can also be spontaneous).
- Nickel [cytosol] + H+ [periplasm] => H+ [cytosol] + Nickel [periplasm]. Nickle (Ni+2) transport out via proton antiport (periplasm), encoded by WP_007354454.1 or WP_007355164.1.
- O2 [periplasm] <=> O2 [cytosol]. O2 transport via diffusion (periplasm), spontaneous (no gene).
- ATP [cytosol] + H2O [cytosol] + Phosphate [periplasm] => ADP [cytosol] + H+ [cytosol] + 2 Phosphate [cytosol]. Phosphate transport via ABC system (uptake, periplasm) (EC 3.6.3.27), encoded by (WP_007356054.1 and WP_007356055.1 and WP_007356056.1 and WP_007356057.1) or (WP_007356055.1 and WP_007356056.1 and WP_007356057.1 and WP_007358491.1).
- ATP [cytosol] + H2O [cytosol] + Sulfate [periplasm] => ADP [cytosol] + H+ [cytosol] + Phosphate [cytosol] + Sulfate [cytosol]. Sulfate transport via ABC system (periplasm) (EC 3.6.3.25), encoded by WP_007353589.1 and WP_007358555.1 and WP_007358556.1 and WP_019487654.1.
- ATP [cytosol] + H2O [cytosol] + Zinc [cytosol] => ADP [cytosol] + H+ [cytosol] + Phosphate [cytosol] + Zinc [periplasm]. Zinc (Zn+2) ABC transporter, efflux (periplasm) (EC 3.6.3.5), encoded by WP_019486896.1.
- Zinc [periplasm] => Zinc [cytosol]. Zinc transport in via permease (no H+), no gene assigned.
- Zinc [cytosol] + H+ [periplasm] => H+ [cytosol] + Zinc [periplasm]. Zinc (Zn+2) transport out via proton antiport (periplasm), encoded by WP_007354454.1 or WP_007355164.1.